# Pinene, camphor and geraniol degradation - Streptomyces malaysiensis HNM0141
KEGG pathway ssoi00907
Organism: Streptomyces malaysiensis HNM0141 (Prokaryotes > Bacteria > Actinomycetota > Streptomyces)
The steps and any description are KEGG's general ones. This genome's genes are matched to them by orthology.
Class: Metabolism > Metabolism of terpenoids and polyketides

## Reactions
* Geraniol => Geranial. Geraniol + NADP+ <=> Geranial + NADPH + H+ (R03581, EC 1.1.1.183). Catalysed by alcohol/geraniol dehydrogenase (NADP+): I1A49_21180.
* 3-Hydroxy-3-(4-methylpent-3-en-1-yl)glutaryl-CoA => 7-Methyl-3-oxo-6-octenoyl-CoA. 3-Hydroxy-3-(4-methylpent-3-en-1-yl)glutaryl-CoA <=> 7-Methyl-3-oxo-6-octenoyl-CoA + Acetate (R08090, EC 4.1.3.4). Catalysed by hydroxymethylglutaryl-CoA lyase: I1A49_02390, I1A49_07655, I1A49_17955.
* 7-Methyl-3-oxo-6-octenoyl-CoA => 5-Methylhex-4-enoyl-CoA. 7-Methyl-3-oxo-6-octenoyl-CoA + CoA <=> 5-Methylhex-4-enoyl-CoA + Acetyl-CoA (R08091, EC 2.3.1.16). Catalysed by acetyl-CoA acyltransferase: I1A49_14540, I1A49_33280, I1A49_39535.
* (2E)-5-Methylhexa-2,4-dienoyl-CoA => 3-Hydroxy-5-methylhex-4-enoyl-CoA. (2E)-5-Methylhexa-2,4-dienoyl-CoA + H2O <=> 3-Hydroxy-5-methylhex-4-enoyl-CoA (R08093, EC 4.2.1.17). Catalysed by enoyl-CoA hydratase: I1A49_30785; 3-hydroxyacyl-CoA dehydrogenase / enoyl-CoA hydratase / 3-hydroxybutyryl-CoA epimerase: I1A49_35415.
* 3-Hydroxy-5-methylhex-4-enoyl-CoA => 5-Methyl-3-oxo-4-hexenoyl-CoA. 3-Hydroxy-5-methylhex-4-enoyl-CoA + NAD+ <=> 5-Methyl-3-oxo-4-hexenoyl-CoA + NADH + H+ (R08094, EC 1.1.1.35). Catalysed by 3-hydroxyacyl-CoA dehydrogenase / enoyl-CoA hydratase / 3-hydroxybutyryl-CoA epimerase: I1A49_35415.
* 5-Methyl-3-oxo-4-hexenoyl-CoA => 3-Methylcrotonyl-CoA. 5-Methyl-3-oxo-4-hexenoyl-CoA + CoA <=> 3-Methylcrotonyl-CoA + Acetyl-CoA (R08095, EC 2.3.1.16). Catalysed by acetyl-CoA acyltransferase: I1A49_14540, I1A49_33280, I1A49_39535.
* cis-2-Methyl-5-isopropylhexa-2,5-dienoyl-CoA => 3-Hydroxy-2,6-dimethyl-5-methylene-heptanoyl-CoA. cis-2-Methyl-5-isopropylhexa-2,5-dienoyl-CoA + H2O <=> 3-Hydroxy-2,6-dimethyl-5-methylene-heptanoyl-CoA (R06411, EC 4.2.1.17). Catalysed by enoyl-CoA hydratase: I1A49_30785; 3-hydroxyacyl-CoA dehydrogenase / enoyl-CoA hydratase / 3-hydroxybutyryl-CoA epimerase: I1A49_35415.
* trans-2-Methyl-5-isopropylhexa-2,5-dienoyl-CoA => 3-Hydroxy-2,6-dimethyl-5-methylene-heptanoyl-CoA. trans-2-Methyl-5-isopropylhexa-2,5-dienoyl-CoA + H2O <=> 3-Hydroxy-2,6-dimethyl-5-methylene-heptanoyl-CoA (R06412, EC 4.2.1.17). Catalysed by enoyl-CoA hydratase: I1A49_30785; 3-hydroxyacyl-CoA dehydrogenase / enoyl-CoA hydratase / 3-hydroxybutyryl-CoA epimerase: I1A49_35415.
* Nerol => cis-Citral. Nerol + NADP+ <=> cis-Citral + NADPH + H+ (R08083, EC 1.1.1.183). Catalysed by alcohol/geraniol dehydrogenase (NADP+): I1A49_21180.
